L-proline biosynthesis in Nyctereutes procyonoides

Class: Amino-acid biosynthesis. Proteins placed by automatic annotation (unreviewed entries).

Sub-pathway: L-glutamate 5-semialdehyde from L-glutamate
Step 2 of 2: glutamate-5-semialdehyde dehydrogenase (EC 1.2.1.41); glutamate 5-kinase (EC 2.7.2.11). Genes: NYPRO_LOCUS19098 (A0A811ZC57)
  L-glutamate 5-semialdehyde + phosphate + NADP(+) = L-glutamyl 5-phosphate + NADPH + H(+) [RHEA:19541]
  L-glutamate + ATP = L-glutamyl 5-phosphate + ADP [RHEA:14877]

Sub-pathway: L-glutamate 5-semialdehyde from L-ornithine
Step 1 of 1: ornithine aminotransferase (EC 2.6.1.13). Genes: NYPRO_LOCUS19377 (A0A811ZD55)
  a 2-oxocarboxylate + L-ornithine = L-glutamate 5-semialdehyde + an L-alpha-amino acid [RHEA:13877]
  L-ornithine + 2-oxoglutarate = L-glutamate 5-semialdehyde + L-glutamate [RHEA:25160]

Sub-pathway: L-proline from L-glutamate 5-semialdehyde
Step 1 of 1: pyrroline-5-carboxylate reductase (EC 1.5.1.2). Genes: NYPRO_LOCUS7476 (A0A811YAX6)
  L-proline + NAD(+) = (S)-1-pyrroline-5-carboxylate + NADH + 2 H(+) [RHEA:14105]
  L-proline + NADP(+) = (S)-1-pyrroline-5-carboxylate + NADPH + 2 H(+) [RHEA:14109]
Step 1 of 1: pyrroline-5-carboxylate reductase (EC 1.5.1.2). Genes: NYPRO_LOCUS1649 (A0A811XVL9), NYPRO_LOCUS26822 (A0A811ZXP5)
  L-proline + NADP(+) = (S)-1-pyrroline-5-carboxylate + NADPH + 2 H(+) [RHEA:14109]
  L-proline + NAD(+) = (S)-1-pyrroline-5-carboxylate + NADH + 2 H(+) [RHEA:14105]
